Glycogen biosynthesis in Mycobacterium stomatepiae

Class: Glycan biosynthesis. Proteins placed by automatic annotation (unreviewed entries).

Member: glucose-1-phosphate adenylyltransferase (EC 2.7.7.27). Genes: glgC (MSTO_52720, A0A7I7QG24)
  alpha-D-glucose 1-phosphate + ATP + H(+) = ADP-alpha-D-glucose + diphosphate [RHEA:12120]
Member: maltokinase (EC 2.7.1.175). Genes: mak (MSTO_36830, A0A7I7QAZ5)
  D-maltose + ATP = alpha-maltose 1-phosphate + ADP + H(+) [RHEA:31915]
Member: starch synthase (maltosyl-transferring) (EC 2.4.99.16). Genes: glgE (MSTO_54500, A0A7I7QFY9)
  alpha-maltose 1-phosphate + [(1->4)-alpha-D-glucosyl](n) = [(1->4)-alpha-D-glucosyl](n+2) + phosphate [RHEA:42692]
Other members. Genes: glgB (MSTO_54490, A0A7I7QFW1)
